Organism: Vanrija humicola. Proteins placed by automatic annotation (unreviewed entries).

Member: diacylglycerol O-acyltransferase (EC 2.3.1.20). Genes: VHUM_03771 (A0A7D8ZHV6)
  an acyl-CoA + a 1,2-diacyl-sn-glycerol = a triacyl-sn-glycerol + CoA [RHEA:10868]

Pathway: triacylglycerol biosynthesis (glycerolipid metabolism) in Vanrija humicola.
